AGORA2 Moraxella canis CCUG 8415A 8415T1: Folate metabolism
Organism: Moraxella canis CCUG 8415A 8415T1
20 reactions and 14 genes.
Reactions are grouped by the subsystem they have in other AGORA2 strains.

- chorismate + L-glutamine → 4-amino-4-deoxychorismate + L-glutamate in the cytoplasm. 4-amino-4-deoxychorismate synthase (EC 2.6.1.85), encoded by B0180_RS06645 or B0180_RS06645 or B0180_RS03970.
- 4-amino-4-deoxychorismate → 4-Aminobenzoate + H+ + Pyruvate in the cytoplasm. 4-aminobenzoate synthase (EC 4.1.3.38), encoded by B0180_RS02175.
- 2-Amino-4-hydroxy-6-hydroxymethyl-7,8-dihydropteridine + 4-Aminobenzoate → Dihydropteroate + H2O in the cytoplasm. dihydropteroate synthase (EC 2.5.1.15), encoded by B0180_RS00040.
- ATP + Dihydropteroate + L-glutamate → ADP + 7,8-Dihydrofolate + H+ + phosphate in the cytoplasm. dihydrofolate synthase (EC 6.3.2.12), encoded by B0180_RS02500 and B0180_RS02500.
- 7,8-Dihydrofolate + NADP+ ⇌ Folate + NADPH in the cytoplasm. dihydrofolate reductase (EC 1.5.1.3), encoded by B0180_RS01105 or B0180_RS08955.
- 7,8-Dihydrofolate + H+ + NADPH ⇌ NADP+ + 5,6,7,8-Tetrahydrofolate in the cytoplasm. Dihydrofolate Reductase (EC 1.5.1.3), encoded by B0180_RS01105 or B0180_RS08955.
- ATP + L-glutamate + 5,6,7,8-Tetrahydrofolate → ADP + H+ + phosphate + Tetrahydrofolyl-[Glu](2) in the cytoplasm. TetrahydrofolateL-glutamate gamma-ligase (ADP-forming) (EC 6.3.2.17), encoded by B0180_RS02500 and B0180_RS02500.
- 2-Amino-4-hydroxy-6-hydroxymethyl-7,8-dihydropteridine diphosphate + 4-Aminobenzoate → Dihydropteroate + Diphosphate in the cytoplasm. dihydropteroate synthase (EC 2.5.1.15), encoded by B0180_RS00040.
- 10-Formyltetrahydrofolate + ATP + 4 L-glutamate → 10-formyltetrahydrofolate-[Glu](5) + ADP + 3 H2O + H+ + phosphate in the cytoplasm. Folylpolyglutamate Synthetase (10Fthf) (EC 6.3.2.17), encoded by B0180_RS02500 and B0180_RS02500.
- Dihydroneopterin → 2-Amino-4-hydroxy-6-hydroxymethyl-7,8-dihydropteridine + glycolaldehyde in the cytoplasm. dihydroneopterin aldolase (EC 4.1.2.25), encoded by B0180_RS06840.
- 2-Amino-4-hydroxy-6-hydroxymethyl-7,8-dihydropteridine + ATP → 2-Amino-4-hydroxy-6-hydroxymethyl-7,8-dihydropteridine diphosphate + AMP + H+ in the cytoplasm. 2-amino-4-hydroxy-6-hydroxymethyldihydropteridine diphosphokinase (EC 2.7.6.3), encoded by B0180_RS05155.
- 5-formyltetrahydrofolate(2-) + ATP → ADP + 5,10-Methenyltetrahydrofolate + phosphate in the cytoplasm. 5-Formethyltetrahydrofolate Cyclo-Ligase (EC 6.3.3.2), encoded by B0180_RS07650.
- H2O + 5,10-Methenyltetrahydrofolate ⇌ 10-Formyltetrahydrofolate + H+ in the cytoplasm. Methenyltetrahydrofolate Cyclohydrolase (EC 3.5.4.9), encoded by B0180_RS07525 and B0180_RS07525.
- 10-Formyltetrahydrofolate + H2O → Formate + H+ + 5,6,7,8-Tetrahydrofolate in the cytoplasm. formyltetrahydrofolate deformylase (EC 3.5.1.10), encoded by B0180_RS02795.
- 5,10-Methylenetetrahydrofolate + NADP+ ⇌ 5,10-Methenyltetrahydrofolate + NADPH in the cytoplasm. Methylenetetrahydrofolate Dehydrogenase (NADP) (EC 1.5.1.5), encoded by B0180_RS07525 and B0180_RS07525.
- 5-Methyltetrahydrofolate + NADP+ ⇌ 2 H+ + 5,10-Methylenetetrahydrofolate + NADPH in the cytoplasm. methylenetetrahydrofolate reductase NADPH2 (EC 1.5.1.20), encoded by B0180_RS00030.
- GTP + H2O → Formamidopyrimidine nucleoside triphosphate in the cytoplasm. GTP 7, 8-8, 9-Dihydrolase (EC 3.5.4.16), encoded by B0180_RS07680.
- Formamidopyrimidine nucleoside triphosphate + H2O → 2,5-Diaminopyrimidine nucleoside triphosphate + Formate + H+ in the cytoplasm. Formamidopyrimidine Nucleoside Triphosphate 7, 8-8, 9-Dihydrolase (EC 3.5.4.16), encoded by B0180_RS07680.
- 2,5-Diaminopyrimidine nucleoside triphosphate → 2,5-Diamino-6-(5-triphosphoryl-3,4-trihydroxy-2-oxopentyl)- amino-4-oxopyrimidine in the cytoplasm. GTP 7, 8-8, 9-Dihydrolase (EC 3.5.4.16), encoded by B0180_RS07680.
- 7,8-dihydroneopterin 3-triphosphate(4-) + H2O → 2,5-Diamino-6-(5-triphosphoryl-3,4-trihydroxy-2-oxopentyl)- amino-4-oxopyrimidine in the cytoplasm. 2-Amino-4-Hydroxy-6- (Erythro-1, 2, 3-Trihydroxypropyl) Dihydropteridine Triphosphate 7, 8-8, 9-Dihydrolase (EC 3.5.4.16), encoded by B0180_RS07680.